# Protein translocation > mitochondrion > inner mitochondrion membrane TIM22 insertion system

Organism: Erigeron canadensis
Source: MapMan bin assignment (PLAZA 5.0)

Protein translocation > mitochondrion > inner mitochondrion membrane TIM22 insertion system > component Tim22 (1):
ECA238G2024

Protein translocation > mitochondrion > inner mitochondrion membrane TIM22 insertion system > component Tim8 (1):
- ECA232G5061

Protein translocation > mitochondrion > inner mitochondrion membrane TIM22 insertion system > component Tim9 (1):
ECA248G1530

Protein translocation > mitochondrion > inner mitochondrion membrane TIM22 insertion system > component Tim10 (2):
- ECA236G0522
- ECA247G0999

Protein translocation > mitochondrion > inner mitochondrion membrane TIM22 insertion system > component Tim13 (1):
- ECA246G0396

Identifier: 23.2.4
Parent bin: Protein translocation > mitochondrion
Child terms with annotated genes: Protein translocation > mitochondrion > inner mitochondrion membrane TIM22 insertion system > component Tim22 (1); Protein translocation > mitochondrion > inner mitochondrion membrane TIM22 insertion system > component Tim8 (1); Protein translocation > mitochondrion > inner mitochondrion membrane TIM22 insertion system > component Tim9 (1); Protein translocation > mitochondrion > inner mitochondrion membrane TIM22 insertion system > component Tim10 (2); Protein translocation > mitochondrion > inner mitochondrion membrane TIM22 insertion system > component Tim13 (1)
